EMBL GEMs Chlamydophila caviae GPIC: Arginine and proline metabolism
Organism: Chlamydophila caviae GPIC
4 reactions and 2 genes.
The model file names no subsystems; reactions are grouped by the subsystem or pathway that their identifiers have in BiGG, VMH, KEGG or MetaCyc, so a group may be only a fragment of its pathway.

1. Aminopeptidase (pro-gly) (AMPTASEPG)
   H2O + L-Prolinylglycine -> Glycine + L-Proline  (cytosol)
   Genes: WP_011006373.1

2. Arginine decarboxylase (ARGDC), EC 4.1.1.19
   L-Arginine + H+ -> Agmatine + CO2  (cytosol)
   Genes: WP_011006685.1

3. Agmatinase (AGMT), EC 3.5.3.11
   Agmatine + H2O -> Putrescine + Urea  (cytosol)

4. Succinate-semialdehyde dehydrogenase (NADP) (SSALy), EC 1.2.1.79
   H2O + NADP+ + Succinic semialdehyde -> 2 H+ + NADPH + Succinate  (cytosol)

Genes: WP_011006373.1, WP_011006685.1